CMP-3-deoxy-D-manno-octulosonate biosynthesis in Ancylomarina euxina

Class: Nucleotide-sugar biosynthesis. Proteins placed by automatic annotation (unreviewed entries).

Sub-pathway: CMP-3-deoxy-D-manno-octulosonate from 3-deoxy-D-manno-octulosonate and CTP
Step 1 of 1: 3-deoxy-manno-octulosonate cytidylyltransferase (EC 2.7.7.38). Genes: kdsB (DWB61_10080, A0A425Y1D6)
  3-deoxy-alpha-D-manno-oct-2-ulosonate + CTP = CMP-3-deoxy-beta-D-manno-octulosonate + diphosphate [RHEA:23448]
